Pyrimidine salvage in Alcaligenes faecalis ZD02

Genome GCF_000967305.2 (Betaproteobacteria); 4 of 11 orthologous groups present.

- SsnA, Cytosine deaminase (COG0402; EC 3.5.4.1): UZ73_RS01835 (WP_045930381.1, 441 aa), UZ73_RS08960 (WP_045930686.1, 502 aa), UZ73_RS11620 (WP_081045460.1, 473 aa), UZ73_RS13855 (WP_045929666.1, 463 aa), UZ73_RS14515 (WP_045929761.1, 495 aa), UZ73_RS17915 (WP_045931795.1, 472 aa), UZ73_RS18495 (WP_045931370.1, 458 aa)
- Upp, Uracil phosphoribosyltransferase (COG0035; EC 2.4.2.9): UZ73_RS07085 (WP_045930913.1, 216 aa)
- NrdB, Ribonucleotide reductase beta subunit (COG0208; EC 1.17.4.1): UZ73_RS06755 (WP_026485169.1, 378 aa)
- NrdA, Ribonucleotide reductase alpha subunit (COG0209; EC 1.17.4.1): UZ73_RS06760 (WP_045930946.1, 759 aa)
Not found in this genome: Cdd (COG0295), PyrR (COG2065), Udk (COG0572), DeoA (COG0213), Tdk (COG1435), Udp (COG2820), URH1 (COG1957)
